AGORA2 Campylobacter showae RM3277: Propanoate metabolism
Organism: Campylobacter showae RM3277
8 reactions and 13 genes.

- Acetoacetate + ATP + CoA -> Acetoacetyl-CoA + AMP + Diphosphate in the cytosol. Acetoacetyl Coenzyme A:Acetate Coa-Transferase (EC 6.2.1.16), encoded by unknown gene and (CAMSH0001_RS03465 or CSHOW_RS00820 [WP_002949346.1] or CAMSH0001_RS08205).
- ATP + H+ + Isobutyrate, 2-Methylpropanoate <-> 2-Methylpropanoyl phosphate + ADP in the cytosol. ATP:branched-chain-fatty-acid 1-phosphotransferase, encoded by CSHOW_RS03905 [WP_002946458.1].
- (R)-methylmalonyl-CoA(5-) <-> (S)-methylmalonyl-CoA(5-) in the cytosol. methylmalonyl-CoA epimerase (EC 5.1.99.1), encoded by WP_002948677.1.
- (S)-methylmalonyl-CoA(5-) + Pyruvate <-> Oxaloacetate + Propanoyl-CoA in the cytosol. S 2 Methyl 3 oxopropanoyl CoA pyruvate carboxyltransferase, encoded by CSHOW_RS05525 [WP_004321327.1] or CAMSH0001_RS06160.
- Malonyl-CoA + Pyruvate <-> Acetyl-CoA + Oxaloacetate in the cytosol. Malonyl CoA pyruvate carboxytransferase, encoded by CAMSH0001_RS06160 or CSHOW_RS05525 [WP_004321327.1].
- phosphate + Propanoyl-CoA -> CoA + Propanoyl phosphate in the cytosol. Phosphate acetyltransferase (EC 2.3.1.8), encoded by CAMSH0001_RS03990 or pta [WP_002947755.1].
- ADP + Propanoyl phosphate <-> ATP + Propionate in the cytosol. Propionate kinase (EC 2.7.2.1), encoded by CSHOW_RS05035 [WP_002947756.1] or CAMSH0001_RS03995.
- CoA + 3-oxopropanoate + NADP+ <-> H+ + Malonyl-CoA + NADPH in the cytosol. 3-Oxopropanoate:NADP+ oxidoreductase (decarboxylating, CoA-acetylating), encoded by CSHOW_RS02110 [WP_004321134.1] or CAMSH0001_RS03720.